Pyrimidine biosynthesis in Haloplanus aerogenes JCM 16430

Genome GCF_003856835.1 (Euryarchaeota); 9 of 10 orthologous groups present.

- PyrB, Asparta (COG0540; Hte carbamoyltransferase, catalytic subunit): DU502_RS10015 (WP_121919227.1, 304 aa)
- AllB, Dihydroorotase (COG0044; EC 3.5.2.3): DU502_RS02575 (WP_121919928.1, 432 aa), DU502_RS05280 (WP_121922093.1, 462 aa)
- PyrD, Dihydroorotate dehydrogenase (COG0167; EC 1.3.5.2): DU502_RS01505 (WP_121921032.1, 351 aa)
- PyrE, Orotate phosphoribosyltransferase (COG0461; EC 2.4.2.10): DU502_RS02310 (WP_121919979.1, 174 aa)
- PyrF, Orotidine-5'-phosphate decarboxylase (COG0284; EC 4.1.1.23): DU502_RS16470 (WP_121921744.1, 271 aa)
- Adk, Adenylate kinase (COG0563; EC 2.7.4.3): DU502_RS16220 (WP_121921984.1, 216 aa)
- PyrH, Uridylate kinase (COG0528; EC 2.7.4.22): DU502_RS03320 (WP_121919792.1, 234 aa)
- Ndk, Nucleoside diphosphate kinase (COG0105; EC 2.7.4.6): DU502_RS07325 (WP_121920643.1, 154 aa)
- PyrG, CTP synthase (UTP-ammonia lyase) (COG0504; EC 6.3.4.2): DU502_RS16100 (WP_121922006.1, 549 aa)
Not found in this genome: PyrC (COG0418)
